Glycine, serine and threonine metabolism - Klebsiella pneumoniae subsp. pneumoniae KPNIH30
KEGG pathway kpw00260
Organism: Klebsiella pneumoniae subsp. pneumoniae KPNIH30 (Prokaryotes > Bacteria > Enterobacteria > Klebsiella)
Genes are placed on KEGG's reference pathway by orthology. The organism may not use every step.
Class: Metabolism > Amino acid metabolism

Serine is derived from 3-phospho-D-glycerate, an intermediate of glycolysis, and glycine is derived from serine. Threonine is an essential amino acid, which animals cannot synthesize. In bacteria and plants, threonine is derived from aspartate.

## Threonine biosynthesis, aspartate => homoserine => threonine (module M00018, complete in this genome)
Step 1: L-Aspartate => 4-Phospho-L-aspartate. ATP + L-Aspartate <=> ADP + 4-Phospho-L-aspartate (R00480, EC 2.7.2.4). Catalysed by aspartate kinase: KPNIH30_01375; bifunctional aspartokinase / homoserine dehydrogenase 1: thrA (KPNIH30_03820); bifunctional aspartokinase / homoserine dehydrogenase 2: metL (KPNIH30_00455).
Step 2: 4-Phospho-L-aspartate => L-Aspartate 4-semialdehyde. L-Aspartate 4-semialdehyde + Orthophosphate + NADP+ <=> 4-Phospho-L-aspartate + NADPH + H+ (R02291, EC 1.2.1.11). Catalysed by aspartate-semialdehyde dehydrogenase: KPNIH30_14005, KPNIH30_24970.
Step 3: L-Aspartate 4-semialdehyde <=> L-Homoserine. L-Homoserine + NAD+ <=> L-Aspartate 4-semialdehyde + NADH + H+ (R01773, EC 1.1.1.3). Catalysed by bifunctional aspartokinase / homoserine dehydrogenase 1: thrA; bifunctional aspartokinase / homoserine dehydrogenase 2: metL. Alternatively: L-Homoserine + NADP+ <=> L-Aspartate 4-semialdehyde + NADPH + H+ (R01775, EC 1.1.1.3). Catalysed by bifunctional aspartokinase / homoserine dehydrogenase 1: thrA; bifunctional aspartokinase / homoserine dehydrogenase 2: metL.
Step 4: L-Homoserine => O-Phospho-L-homoserine. ATP + L-Homoserine <=> ADP + O-Phospho-L-homoserine (R01771, EC 2.7.1.39). Catalysed by homoserine kinase: KPNIH30_03825.
Step 5: O-Phospho-L-homoserine => L-Threonine. O-Phospho-L-homoserine + H2O <=> L-Threonine + Orthophosphate (R01466, EC 4.2.3.1). Catalysed by threonine synthase: KPNIH30_03830.

## Serine biosynthesis, glycerate-3P => serine (module M00020, complete in this genome)
Step 1: 3-Phospho-D-glycerate <=> 3-Phosphonooxypyruvate. 3-Phospho-D-glycerate + NAD+ <=> 3-Phosphonooxypyruvate + NADH + H+ (R01513, EC 1.1.1.95). Catalysed by D-3-phosphoglycerate dehydrogenase / 2-oxoglutarate reductase: KPNIH30_05220, KPNIH30_07560, KPNIH30_22220.
Step 2: 3-Phosphonooxypyruvate <=> O-Phospho-L-serine. O-Phospho-L-serine + 2-Oxoglutarate <=> 3-Phosphonooxypyruvate + L-Glutamate (R04173, EC 2.6.1.52). Catalysed by phosphoserine aminotransferase: KPNIH30_09345.
Step 3: O-Phospho-L-serine => L-Serine. O-Phospho-L-serine + H2O <=> L-Serine + Orthophosphate (R00582, EC 3.1.3.3). Catalysed by phosphoserine phosphatase: serB (KPNIH30_03740).

## Betaine biosynthesis, choline => betaine (module M00555, complete in this genome)
Step 1: Choline => Betaine aldehyde. Choline + Acceptor <=> Betaine aldehyde + Reduced acceptor (R01025, EC 1.1.99.1). Catalysed by choline dehydrogenase: KPNIH30_07285.
Step 2: Betaine aldehyde => Betaine. Betaine aldehyde + NAD+ + H2O <=> Betaine + NADH + 2 H+ (R02565, EC 1.2.1.8). Catalysed by betaine-aldehyde dehydrogenase: KPNIH30_07290. Alternatively: Betaine aldehyde + NADP+ + H2O <=> Betaine + NADPH + 2 H+ (R02566, EC 1.2.1.8). Catalysed by betaine-aldehyde dehydrogenase: KPNIH30_07290.

## Glycine cleavage system (module M00621, complete in this genome)
Step 1: Glycine + Lipoylprotein <=> [Protein]-S8-aminomethyldihydrolipoyllysine + CO2 (R03425, EC 1.4.4.2). Catalysed by glycine cleavage system P protein (glycine dehydrogenase): KPNIH30_22175.
Step 2: [Protein]-S8-aminomethyldihydrolipoyllysine + Tetrahydrofolate <=> Dihydrolipoylprotein + 5,10-Methylenetetrahydrofolate + Ammonia (R04125, EC 2.1.2.10). Catalysed by glycine cleavage system T protein (aminomethyltransferase): gcvT (KPNIH30_22185).
Step 3: Dihydrolipoylprotein => Lipoylprotein. Dihydrolipoylprotein + NAD+ <=> Lipoylprotein + NADH + H+ (R03815, EC 1.8.1.4). Catalysed by dihydrolipoyl dehydrogenase: KPNIH30_04455.
Step 4: From the substrate of step 2: Glycine + Tetrahydrofolate => Ammonia + 5,10-Methylenetetrahydrofolate. Glycine + Tetrahydrofolate + NAD+ <=> 5,10-Methylenetetrahydrofolate + Ammonia + CO2 + NADH + H+ (R01221, EC 1.4.1.27). Catalysed by glycine cleavage system P protein (glycine dehydrogenase): KPNIH30_22175; dihydrolipoyl dehydrogenase: KPNIH30_04455; glycine cleavage system T protein (aminomethyltransferase): gcvT; glycine cleavage system H protein: KPNIH30_22180.

## Cysteine biosynthesis, homocysteine + serine => cysteine (module M00338, complete in this genome)
Step 1: L-Serine + L-Homocysteine => L-Cystathionine. L-Serine + L-Homocysteine <=> L-Cystathionine + H2O (R01290, EC 4.2.1.22). Catalysed by cystathionine beta-synthase: KPNIH30_22845.
Step 2: L-Cystathionine <=> L-Cysteine. L-Cystathionine + H2O <=> L-Cysteine + Ammonia + 2-Oxobutanoate (R01001, EC 4.4.1.1). Catalysed by cystathionine gamma-lyase: KPNIH30_22850.

## Further reactions
* L-Aspartate 4-semialdehyde => L-2,4-Diaminobutanoate. L-Glutamate + L-Aspartate 4-semialdehyde <=> 2-Oxoglutarate + L-2,4-Diaminobutanoate (R06977, EC 2.6.1.76). Catalysed by diaminobutyrate-2-oxoglutarate transaminase: KPNIH30_14195.
* Glycine <=> L-Serine. 5,10-Methylenetetrahydrofolate + Glycine + H2O <=> Tetrahydrofolate + L-Serine (R00945, EC 2.1.2.1). Catalysed by glycine hydroxymethyltransferase: KPNIH30_19935.
* L-Serine => Pyruvate. L-Serine <=> Pyruvate + Ammonia (R00220, EC 4.3.1.17, 4.3.1.19). Catalysed by L-serine dehydratase: KPNIH30_16945, KPNIH30_21195; threonine dehydratase: KPNIH30_00645, KPNIH30_16750.
* L-2,4-Diaminobutanoate => 1,3-Diaminopropane. L-2,4-Diaminobutanoate <=> 1,3-Diaminopropane + CO2 (R07650, EC 4.1.1.86). Catalysed by L-2,4-diaminobutyrate decarboxylase: KPNIH30_14200.
* L-Threonine <=> Glycine. L-Threonine <=> Glycine + Acetaldehyde (R00751, EC 4.1.2.48). Catalysed by threonine aldolase: KPNIH30_09175.
* Glycine <=> L-2-Amino-3-oxobutanoic acid. Acetyl-CoA + Glycine <=> CoA + L-2-Amino-3-oxobutanoic acid (R00371, EC 2.3.1.29). Catalysed by glycine C-acetyltransferase: KPNIH30_25830.
* Aminoacetone => Methylglyoxal. Aminoacetone + H2O + Oxygen <=> Methylglyoxal + Ammonia + Hydrogen peroxide (R02529, EC 1.4.3.21). Catalysed by primary-amine oxidase: tynA (KPNIH30_12305).
* Glycine <=> L-Allothreonine. L-Allothreonine <=> Glycine + Acetaldehyde (R06171, EC 4.1.2.48). Catalysed by threonine aldolase: KPNIH30_09175.
* L-Allothreonine => L-2-Amino-3-oxobutanoic acid. L-Allothreonine + NADP+ <=> L-2-Amino-3-oxobutanoic acid + NADPH + H+ (R10851, EC 1.1.1.381). Catalysed by 3-hydroxy acid dehydrogenase / malonic semialdehyde reductase: KPNIH30_12955.
* L-Threonine => 2-Oxobutanoate. L-Threonine <=> 2-Oxobutanoate + Ammonia (R00996, EC 4.3.1.19). Catalysed by threonine dehydratase: KPNIH30_00645, KPNIH30_16750.
* L-Threonine => L-2-Amino-3-oxobutanoic acid. L-Threonine + NAD+ <=> L-2-Amino-3-oxobutanoic acid + NADH + H+ (R01465, EC 1.1.1.103). Catalysed by threonine 3-dehydrogenase: tdh (KPNIH30_25825).
* L-Serine <=> D-Serine (R00589, EC 5.1.1.10). Catalysed by amino-acid racemase: KPNIH30_21725.
* D-Serine <=> Pyruvate. D-Serine <=> Pyruvate + Ammonia (R00221, EC 4.3.1.18). Catalysed by D-serine dehydratase: KPNIH30_26470.
* L-Serine => L-Cysteine. L-Serine + Hydrogen sulfide <=> L-Cysteine + H2O (R00891, EC 4.2.1.22). Catalysed by cystathionine beta-synthase: KPNIH30_22845.
* L-Serine => Phosphatidylserine. CDP-diacylglycerol + L-Serine <=> CMP + Phosphatidylserine (R01800, EC 2.7.8.8). Catalysed by CDP-diacylglycerol---serine O-phosphatidyltransferase: pssA (KPNIH30_20105).
* L-Serine => L-Tryptophan. L-Serine + Indoleglycerol phosphate <=> L-Tryptophan + D-Glyceraldehyde 3-phosphate + H2O (R02722, EC 4.2.1.20). Catalysed by tryptophan synthase alpha chain: KPNIH30_11260; tryptophan synthase beta chain: KPNIH30_11265.
* D-Glycerate <=> Hydroxypyruvate. D-Glycerate + NAD+ <=> Hydroxypyruvate + NADH + H+ (R01388, EC 1.1.1.81). Catalysed by glyoxylate/hydroxypyruvate/2-ketogluconate reductase: KPNIH30_25590; glyoxylate/hydroxypyruvate reductase: ghrA (KPNIH30_10175), KPNIH30_20340.
* D-Glycerate <=> Hydroxypyruvate. D-Glycerate + NADP+ <=> Hydroxypyruvate + NADPH + H+ (R01392, EC 1.1.1.79, 1.1.1.81). Catalysed by glyoxylate/hydroxypyruvate/2-ketogluconate reductase: KPNIH30_25590; glyoxylate/hydroxypyruvate reductase: ghrA, KPNIH30_20340.
* D-Glycerate => 2-Phospho-D-glycerate. D-Glycerate + ATP <=> 2-Phospho-D-glycerate + ADP (R08572, EC 2.7.1.165). Catalysed by glycerate 2-kinase: KPNIH30_13560, KPNIH30_21140, KPNIH30_23530; glycerate 2-kinase: KPNIH30_11255.
* 2-Phospho-D-glycerate <=> 3-Phospho-D-glycerate (R01518, EC 5.4.2.11, 5.4.2.12). Catalysed by 2,3-bisphosphoglycerate-dependent phosphoglycerate mutase: gpmA (KPNIH30_08215); 2,3-bisphosphoglycerate-independent phosphoglycerate mutase: KPNIH30_25805; 2,3-bisphosphoglycerate-dependent phosphoglycerate mutase: KPNIH30_03775.

## Compounds on the reference map, across all species
CO2; Ammonia; Pyruvate; Glycine; Glyoxylate; L-Aspartate; L-Serine; L-Tryptophan; L-Cysteine; Tetrahydrofolate; 2-Oxobutanoate; Choline; 5,10-Methylenetetrahydrofolate; Hydroxypyruvate; L-Threonine; 3-Phospho-D-glycerate; Sarcosine; D-Glycerate; L-Homoserine; Creatine; 5-Aminolevulinate; L-Aspartate 4-semialdehyde; Methylglyoxal; Betaine aldehyde; Guanidinoacetate; 2-Phospho-D-glycerate; Betaine; D-Serine; 1,3-Diaminopropane; O-Phospho-L-serine; N,N-Dimethylglycine; O-Phospho-L-homoserine; [Protein]-S8-aminomethyldihydrolipoyllysine; Aminoacetone; Lipoylprotein; L-Cystathionine; Phosphatidylserine; Dihydrolipoylprotein; 4-Phospho-L-aspartate; (R)-1-Aminopropan-2-ol; 3-Phosphonooxypyruvate; L-2,4-Diaminobutanoate; L-2-Amino-3-oxobutanoic acid; L-Allothreonine; Ectoine; N(gamma)-Acetyldiaminobutyrate; 5-Hydroxyectoine; N(alpha)-Acetyl-L-2,4-diaminobutyrate; (2S,3S)-2-Acetamido-3-hydroxy-4-aminobutyrate; 4-Amino-L-allothreonine

## Modules complete in this genome
* Serine biosynthesis, glycerate-3P => serine (M00020)
* Cysteine biosynthesis, homocysteine + serine => cysteine (M00338)
* Threonine biosynthesis, aspartate => homoserine => threonine (M00018)
* Betaine biosynthesis, choline => betaine (M00555)
* Glycine cleavage system (M00621)

## Related pathways
* Glycolysis / Gluconeogenesis; Citrate cycle (TCA cycle); Purine metabolism; Alanine, aspartate and glutamate metabolism; Cysteine and methionine metabolism; Valine, leucine and isoleucine biosynthesis; Lysine biosynthesis; Arginine and proline metabolism; Cyanoamino acid metabolism; D-Amino acid metabolism; Glycerophospholipid metabolism; Sphingolipid metabolism; Pyruvate metabolism; Glyoxylate and dicarboxylate metabolism; Propanoate metabolism; Methane metabolism; Porphyrin metabolism; Sulfur metabolism
